N(7)-methylguanine-tRNA biosynthesis in Humitalea rosea

Class: tRNA modification. Proteins placed by automatic annotation (unreviewed entries).

Member: tRNA (guanine(46)-N(7))-methyltransferase (EC 2.1.1.33). Genes: trmB (C8P66_10285, A0A2W7IVU6)
  guanosine(46) in tRNA + S-adenosyl-L-methionine = N(7)-methylguanosine(46) in tRNA + S-adenosyl-L-homocysteine [RHEA:42708]
